Pathway: Mismatch repair - Halopiger xanaduensis
KEGG pathway hxa03430
Organism: Halopiger xanaduensis (Prokaryotes > Archaea > Methanobacteriota > Halopiger)
Derived from the reference map by orthology, which does not show that the pathway is active here.
Class: Genetic Information Processing > Replication and repair

[Genes]
- Halxa_0817: DNA mismatch repair protein mutS [K03555]
- Halxa_2102: DNA mismatch repair protein mutS [K03555]
- Halxa_1575: DNA mismatch repair protein MutS domain protein [K07456]
- Halxa_4138: DNA mismatch repair protein MutS domain protein [K07456]
- Halxa_2110: DNA mismatch repair protein mutL [K03572]
- Halxa_1985: UvrD/REP helicase [K03657; EC 5.6.2.4]
- Halxa_1511: phosphoesterase RecJ domain protein [K07462; EC 3.1.-.-]
- Halxa_1596: DNA ligase [K01972; EC 6.5.1.2]
- Halxa_4275: D12 class N6 adenine-specific DNA methyltransferase [K06223; EC 2.1.1.72]
- Halxa_1543: DNA polymerase sliding clamp [K04802]
- Halxa_1783: nucleic acid binding OB-fold tRNA/helicase-type [K07466]
- Halxa_2706: DNA ligase [K10747; EC 6.5.1.1, 6.5.1.6, 6.5.1.7]
